Organism: Mariniphaga sediminis. Proteins placed by automatic annotation (unreviewed entries).

Sub-pathway: sirohydrochlorin from precorrin-2
Step 1 of 1: precorrin-2 dehydrogenase (EC 1.3.1.76). Genes: D1164_11810 (A0A399D1E9)
  precorrin-2 + NAD(+) = sirohydrochlorin + NADH + 2 H(+) [RHEA:15613]

Pathway: siroheme biosynthesis (porphyrin-containing compound metabolism) in Mariniphaga sediminis.
